N-acetylneuraminate degradation in Streptomyces fulvorobeus

Class: Amino-sugar metabolism. Proteins placed by automatic annotation (unreviewed entries).

Sub-pathway: D-fructose 6-phosphate from N-acetylneuraminate
Step 5 of 5: glucosamine-6-phosphate deaminase (EC 3.5.99.6). Genes: nagB (Sfulv_41090, A0A7J0CAA7)
  alpha-D-glucosamine 6-phosphate + H2O = beta-D-fructose 6-phosphate + NH4(+) [RHEA:12172]
